Peptidoglycan degradation in Scandinavium goeteborgense

Class: Cell wall degradation. Proteins placed by automatic annotation (unreviewed entries).

Member. Genes: mpaA (EC847_101238, A0A4R6EYB2)
  L-alanyl-gamma-D-glutamyl-meso-2,6-diaminopimelate + H2O = L-alanyl-D-glutamate + meso-2,6-diaminopimelate [RHEA:28398]
